A KEGG organism pathway
Organism: Pedobacter ginsengisoli (Prokaryotes > Bacteria > Bacteroidota > Pedobacter)
Genes are placed on KEGG's reference pathway by orthology. The organism may not use every step.
Only part of this genome's gene assignments is listed here.

## Reaction sequence 1 (genes listed for only part of it)
(1) D-Glucose 1-phosphate => dTDP-glucose. Reaction R02328.
(2) dTDP-glucose => dTDP-4-oxo-6-deoxy-D-glucose. dTDP-glucose <=> dTDP-4-oxo-6-deoxy-D-glucose + H2O (R06513, EC 4.2.1.46). Catalysed by dTDP-glucose 4,6-dehydratase: rfbB (CPT03_15095), CPT03_15110.
(3) dTDP-4-oxo-6-deoxy-D-glucose <=> dTDP-4-dehydro-beta-L-rhamnose (R06514, EC 5.1.3.13). Catalysed by dTDP-4-dehydrorhamnose 3,5-epimerase: rfbC (CPT03_16640), rfbC (CPT03_20285).
(4) dTDP-4-dehydro-beta-L-rhamnose => dTDP-L-rhamnose. dTDP-L-rhamnose + NADP+ <=> dTDP-4-dehydro-beta-L-rhamnose + NADPH + H+ (R02777, EC 1.1.1.133). Catalysed by dTDP-4-dehydrorhamnose reductase: rfbD (CPT03_11405), CPT03_13895.

## Further reactions
* D-Glucose 1-phosphate <=> D-Glucose 6-phosphate (R08639, EC 5.4.2.2). Catalysed by phosphoglucomutase: CPT03_06865.
* 1D-myo-Inositol 3-phosphate => myo-Inositol. 1D-myo-Inositol 3-phosphate + H2O <=> myo-Inositol + Orthophosphate (R01187, EC 3.1.3.25). Catalysed by myo-inositol-1(or 4)-monophosphatase: CPT03_02960.
* myo-Inositol => 2,4,6/3,5-Pentahydroxycyclohexanone. myo-Inositol + NAD+ <=> 2,4,6/3,5-Pentahydroxycyclohexanone + NADH + H+ (R01183, EC 1.1.1.18). Catalysed by myo-inositol 2-dehydrogenase / D-chiro-inositol 1-dehydrogenase: CPT03_00140.

This pathway is Streptomycin biosynthesis - Pedobacter ginsengisoli.
KEGG pathway pgs00521
Class: Metabolism > Biosynthesis of other secondary metabolites
